Organism: Elaeis guineensis
Source: MapMan bin assignment (PLAZA 5.0)

Class-C-I (12):
p5.00_sc00001_p0788, p5.00_sc00001_p0789, p5.00_sc00001_p0790, p5.00_sc00001_p0792, p5.00_sc00001_p0794, p5.00_sc00008_p0222, p5.00_sc00020_p0239, p5.00_sc00020_p0240, p5.00_sc00035_p0017, p5.00_sc00058_p0001, p5.00_sc00058_p0003, p5.00_sc00084_p0073

Class-PX (1):
p5.00_sc00004_p0362

Class-P (3):
p5.00_sc00132_p0020, p5.00_sc00132_p0021, p5.00_sc00132_p0022

Class-ER (3):
p5.00_sc00034_p0078, p5.00_sc00006_p0206, p5.00_sc00034_p0079

Class-C-II (3):
p5.00_sc00001_p0022 p5.00_sc00001_p0023 p5.00_sc00039_p0110

Class-C-III (1):
p5.00_sc00064_p0063

Class-C-V (1):
p5.00_sc00038_p0084

Class-C-VI (1):
p5.00_sc00410_p0002

Class-M-I (3):
p5.00_sc11815_p0001, p5.00_sc00128_p0014, p5.00_sc00606_p0006

Class-M-II (1):
p5.00_sc00406_p0007

MapMan bin: Protein homeostasis > protein quality control > smallHsp holdase chaperone activities
Identifier: 19.1.8
Parent bin: Protein homeostasis > protein quality control
Child terms with annotated genes: Protein homeostasis > protein quality control > smallHsp holdase chaperone activities > class-C-I protein (12); Protein homeostasis > protein quality control > smallHsp holdase chaperone activities > class-PX protein (1); Protein homeostasis > protein quality control > smallHsp holdase chaperone activities > class-P protein (3); Protein homeostasis > protein quality control > smallHsp holdase chaperone activities > class-ER protein (3); Protein homeostasis > protein quality control > smallHsp holdase chaperone activities > class-C-II protein (3); Protein homeostasis > protein quality control > smallHsp holdase chaperone activities > class-C-III protein (1); Protein homeostasis > protein quality control > smallHsp holdase chaperone activities > class-C-V protein (1); Protein homeostasis > protein quality control > smallHsp holdase chaperone activities > class-C-VI protein (1); Protein homeostasis > protein quality control > smallHsp holdase chaperone activities > class-M-I protein (3); Protein homeostasis > protein quality control > smallHsp holdase chaperone activities > class-M-II protein (1)
